Organism: Schrenkiella parvula
Source: MapMan bin assignment (PLAZA 5.0)

Genes assigned to this bin (1):
- Sp1g00110

MapMan bin: Protein modification > glycosylation > N-linked glycosylation > dolichol-phosphate-linked oligosaccharide precursor assembly > alpha-1,6 mannosyltransferase (ALG12)
Identifier: 18.1.1.4.6
Parent bin: Protein modification > glycosylation > N-linked glycosylation > dolichol-phosphate-linked oligosaccharide precursor assembly
